RNA biosynthesis > RNA polymerase II-dependent transcription > transcription co-activation > TFIId complex > component TAF7
Triticum aestivum, MapMan bin assignment (PLAZA 5.0)

Identifier: 15.3.4.2.5
Parent bin: RNA biosynthesis > RNA polymerase II-dependent transcription > transcription co-activation > TFIId complex

Genes assigned to this bin (7):
TraesCS7A03G1099800, LOC123061599, LOC123070228, LOC123167579, LOC123074579, LOC123162181, LOC123061601
